RNA processing > RNA modification > adenosine deamination > tRNA adenosine deaminase (TAD1)
Brassica napus, MapMan bin assignment (PLAZA 5.0)

Identifier: 16.5.1.1
Parent bin: RNA processing > RNA modification > adenosine deamination

Genes assigned to this bin (2):
- C05p00290
- A10p00280
